A KEGG organism pathway
Organism: Pseudomonas lurida (Prokaryotes > Bacteria > other Gammaproteobacteria > Pseudomonas)
Genes are placed on KEGG's reference pathway by orthology. The organism may not use every step.

## Reactions
* L-Tyrosine => L-Tyrosyl-tRNA(Tyr). ATP + L-Tyrosine + tRNA(Tyr) <=> AMP + Diphosphate + L-Tyrosyl-tRNA(Tyr) (R02918, EC 6.1.1.1). Catalysed by tyrosyl-tRNA synthetase: A7318_24470.
* L-Alanine => L-Alanyl-tRNA. ATP + L-Alanine + tRNA(Ala) <=> AMP + Diphosphate + L-Alanyl-tRNA (R03038, EC 6.1.1.7). Catalysed by alanyl-tRNA synthetase: A7318_20590.
* L-Arginine => L-Arginyl-tRNA(Arg). ATP + L-Arginine + tRNA(Arg) <=> AMP + Diphosphate + L-Arginyl-tRNA(Arg) (R03646, EC 6.1.1.19). Catalysed by arginyl-tRNA synthetase: A7318_01540.
* L-Asparaginyl-tRNA(Asn) => L-Aspartyl-tRNA(Asn). L-Asparaginyl-tRNA(Asn) + L-Glutamate + Orthophosphate + ADP <=> L-Aspartyl-tRNA(Asn) + L-Glutamine + ATP + H2O (R04212, EC 6.3.5.6). Catalysed by aspartyl-tRNA(Asn)/glutamyl-tRNA(Gln) amidotransferase subunit A: A7318_03680, A7318_04690, A7318_16855; aspartyl-tRNA(Asn)/glutamyl-tRNA(Gln) amidotransferase subunit B: gatB (A7318_03675); aspartyl-tRNA(Asn)/glutamyl-tRNA(Gln) amidotransferase subunit C: A7318_03685.
* L-Cysteine => L-Cysteinyl-tRNA(Cys). ATP + L-Cysteine + tRNA(Cys) <=> AMP + Diphosphate + L-Cysteinyl-tRNA(Cys) (R03650, EC 6.1.1.16). Catalysed by cysteinyl-tRNA synthetase: A7318_16415.
* L-Glutamine => Glutaminyl-tRNA. ATP + L-Glutamine + tRNA(Gln) <=> AMP + Diphosphate + Glutaminyl-tRNA (R03652, EC 6.1.1.18). Catalysed by glutaminyl-tRNA synthetase: A7318_16420.
* Glutaminyl-tRNA => L-Glutamyl-tRNA(Gln). Glutaminyl-tRNA + L-Glutamate + Orthophosphate + ADP <=> L-Glutamyl-tRNA(Gln) + L-Glutamine + ATP + H2O (R03905, EC 6.3.5.7). Catalysed by aspartyl-tRNA(Asn)/glutamyl-tRNA(Gln) amidotransferase subunit A: A7318_03680, A7318_04690, A7318_16855; aspartyl-tRNA(Asn)/glutamyl-tRNA(Gln) amidotransferase subunit B: gatB; aspartyl-tRNA(Asn)/glutamyl-tRNA(Gln) amidotransferase subunit C: A7318_03685.
* Glycine => Glycyl-tRNA(Gly). ATP + Glycine + tRNA(Gly) <=> AMP + Diphosphate + Glycyl-tRNA(Gly) (R03654, EC 6.1.1.14). Catalysed by glycyl-tRNA synthetase alpha chain: A7318_27445; glycyl-tRNA synthetase beta chain: A7318_27440.
* L-Histidine => L-Histidyl-tRNA(His). ATP + L-Histidine + tRNA(His) <=> AMP + Diphosphate + L-Histidyl-tRNA(His) (R03655, EC 6.1.1.21). Catalysed by histidyl-tRNA synthetase: A7318_22030.
* L-Isoleucine => L-Isoleucyl-tRNA(Ile). ATP + L-Isoleucine + tRNA(Ile) <=> AMP + Diphosphate + L-Isoleucyl-tRNA(Ile) (R03656, EC 6.1.1.5). Catalysed by isoleucyl-tRNA synthetase: A7318_03195.
* L-Leucine => L-Leucyl-tRNA. ATP + L-Leucine + tRNA(Leu) <=> AMP + Diphosphate + L-Leucyl-tRNA (R03657, EC 6.1.1.4). Catalysed by leucyl-tRNA synthetase: A7318_24230.
* L-Lysine => L-Lysyl-tRNA. ATP + L-Lysine + tRNA(Lys) <=> AMP + Diphosphate + L-Lysyl-tRNA (R03658, EC 6.1.1.6). Catalysed by lysyl-tRNA synthetase, class II: A7318_05365.
* L-Methionine => L-Methionyl-tRNA. ATP + L-Methionine + tRNA(Met) <=> AMP + Diphosphate + L-Methionyl-tRNA (R03659, EC 6.1.1.10). Catalysed by methionyl-tRNA synthetase: metG (A7318_05070).
* L-Methionyl-tRNA + 10-Formyltetrahydrofolate <=> Tetrahydrofolate + N-Formylmethionyl-tRNA (R03940, EC 2.1.2.9). Catalysed by methionyl-tRNA formyltransferase: A7318_27475.
* L-Phenylalanine => L-Phenylalanyl-tRNA(Phe). ATP + L-Phenylalanine + tRNA(Phe) <=> AMP + Diphosphate + L-Phenylalanyl-tRNA(Phe) (R03660, EC 6.1.1.20). Catalysed by phenylalanyl-tRNA synthetase alpha chain: A7318_17535; phenylalanyl-tRNA synthetase beta chain: A7318_17540.
* L-Proline => L-Prolyl-tRNA(Pro). ATP + L-Proline + tRNA(Pro) <=> AMP + Diphosphate + L-Prolyl-tRNA(Pro) (R03661, EC 6.1.1.15). Catalysed by prolyl-tRNA synthetase: A7318_22320.
* L-Serine => L-Seryl-tRNA(Ser). ATP + L-Serine + tRNA(Ser) <=> AMP + Diphosphate + L-Seryl-tRNA(Ser) (R03662, EC 6.1.1.11). Catalysed by seryl-tRNA synthetase: A7318_15580.
* L-Threonine => L-Threonyl-tRNA(Thr). ATP + L-Threonine + tRNA(Thr) <=> AMP + Diphosphate + L-Threonyl-tRNA(Thr) (R03663, EC 6.1.1.3). Catalysed by threonyl-tRNA synthetase: A7318_17515.
* L-Tryptophan => L-Tryptophanyl-tRNA(Trp). ATP + L-Tryptophan + tRNA(Trp) <=> AMP + Diphosphate + L-Tryptophanyl-tRNA(Trp) (R03664, EC 6.1.1.2). Catalysed by tryptophanyl-tRNA synthetase: A7318_03560.
* L-Valine => L-Valyl-tRNA(Val). ATP + L-Valine + tRNA(Val) <=> AMP + Diphosphate + L-Valyl-tRNA(Val) (R03665, EC 6.1.1.9). Catalysed by valyl-tRNA synthetase: A7318_04590.
* L-Aspartate => L-Aspartyl-tRNA(Asp). tRNA(Asp) + L-Aspartate + ATP <=> L-Aspartyl-tRNA(Asp) + Diphosphate + AMP (R05577, EC 6.1.1.12). Catalysed by aspartyl-tRNA synthetase: A7318_22670.
* L-Glutamate => L-Glutamyl-tRNA(Glu). tRNA(Glu) + L-Glutamate + ATP <=> L-Glutamyl-tRNA(Glu) + Diphosphate + AMP (R05578, EC 6.1.1.17). Catalysed by glutamyl-tRNA synthetase: A7318_17860.
* L-Serine => L-Seryl-tRNA(Sec). ATP + L-Serine + tRNA(Sec) <=> AMP + Diphosphate + L-Seryl-tRNA(Sec) (R08218, EC 6.1.1.11). Catalysed by seryl-tRNA synthetase: A7318_15580.

## Other genes on the map
* A7318_02690: tRNA-Ala [K14218]
* A7318_17830: tRNA-Ala [K14218]
* A7318_17845: tRNA-Ala [K14218]
* A7318_17855: tRNA-Ala [K14218]
* A7318_00155: tRNA-Arg [K14219]
* A7318_16585: tRNA-Arg [K14219]
* A7318_20540: tRNA-Arg [K14219]
* A7318_20565: tRNA-Arg [K14219]
* A7318_20570: tRNA-Arg [K14219]
* A7318_03270: tRNA-Asn [K14220]
* A7318_18220: tRNA-Asn [K14220]
* A7318_18285: tRNA-Asn [K14220]
* A7318_08510: tRNA-Asp [K14221]
* A7318_08515: tRNA-Asp [K14221]
* A7318_08540: tRNA-Asp [K14221]
* A7318_08625: tRNA-Asp [K14221]
* A7318_17355: tRNA-Asp [K14221]
* A7318_17360: tRNA-Asp [K14221]
* A7318_17690: tRNA-Asp [K14221]
* A7318_12560: tRNA-Cys [K14222]
* A7318_02860: tRNA-Gln [K14223]
* A7318_08270: tRNA-Glu [K14224]
* A7318_08460: tRNA-Glu [K14224]
* A7318_17825: tRNA-Glu [K14224]
* A7318_17835: tRNA-Glu [K14224]
* A7318_17840: tRNA-Glu [K14224]
* A7318_17850: tRNA-Glu [K14224]
* A7318_06320: tRNA-Gly [K14225]
* A7318_08455: tRNA-Gly [K14225]
* A7318_09835: tRNA-Gly [K14225]
* A7318_23460: tRNA-Gly [K14225]
* A7318_16590: tRNA-His [K14226]
* A7318_16600: tRNA-His [K14226]
* A7318_02695: tRNA-Ile [K14227]
* A7318_02395: tRNA-Leu [K14228]
* A7318_02400: tRNA-Leu [K14228]
* A7318_12930: tRNA-Leu [K14228]
* A7318_16595: tRNA-Leu [K14228]
* A7318_21915: tRNA-Leu [K14228]
* A7318_23035: tRNA-Leu [K14228]
* A7318_03280: tRNA-Lys [K14229]
* A7318_22740: tRNA-Lys [K14229]
* A7318_02995: tRNA-Met [K14230]
* A7318_22305: tRNA-Met [K14230]
* A7318_23030: tRNA-Met [K14230]
* A7318_24720: tRNA-Met [K14230]
* A7318_00900: tRNA-Phe [K14231]
* A7318_03275: tRNA-Pro [K14232]
* A7318_03285: tRNA-Pro [K14232]
* A7318_17555: tRNA-Pro [K14232]
* A7318_06500: tRNA-Ser [K14233]
* A7318_15745: tRNA-Ser [K14233]
* A7318_20130: tRNA-Ser [K14233]
* A7318_20575: tRNA-Ser [K14233]
* A7318_00790: tRNA-Thr [K14234]
* A7318_03350: tRNA-Thr [K14234]
* A7318_23465: tRNA-Thr [K14234]
* A7318_23470: tRNA-Trp [K14235]
* A7318_23455: tRNA-Tyr [K14236]
* A7318_08505: tRNA-Val [K14237]
* A7318_08535: tRNA-Val [K14237]
* A7318_17370: tRNA-Val [K14237]
* A7318_17695: tRNA-Val [K14237]

The pathway described above: Aminoacyl-tRNA biosynthesis - Pseudomonas lurida
KEGG pathway pfx00970
Class: Genetic Information Processing > Translation
